(R)-pantothenate biosynthesis in Levilactobacillus senmaizukei DSM 21775 = NBRC 103853

Class: Cofactor biosynthesis. Proteins placed by automatic annotation (unreviewed entries).

Sub-pathway: (R)-pantoate from 3-methyl-2-oxobutanoate
Step 2 of 2: 2-dehydropantoate 2-reductase (EC 1.1.1.169). Genes: FD13_GL001338 (A0A0R2DRJ6)
  (R)-pantoate + NADP(+) = 2-dehydropantoate + NADPH + H(+) [RHEA:16233]
